Organism: Zea mays NC350
Source: MaizeGDB_E2P2_NC350 E2P2 pathway table (computationally predicted pathway/genome database)

Reaction steps:
1. thiamine + ATP => H+ + thiamine diphosphate + AMP (EC 2.7.6.2)
   enzyme: thiamine diphosphokinase, encoded by Zm00036ab135550, Zm00036ab146590, Zm00036ab294510, Zm00036ab319490

Genes (4): Zm00036ab135550, Zm00036ab146590, Zm00036ab294510, Zm00036ab319490

The pathway described above is: thiamine salvage III

Identifier: PWY-6898
Synonyms: thiamin salvage III
Pathway class: Thiamine Diphosphate Salvage
Evidence in the reference record: computational
